Methionine Metabolism in Mastigocladopsis repens PCC 10914
Subsystem of EMBL GEMs Mastigocladopsis repens PCC 10914, a genome-scale metabolic model of Mastigocladopsis repens PCC 10914. It holds 10 reactions and 9 genes.
The model file names no subsystems; reactions are grouped by the subsystem or pathway that their identifiers have in BiGG, VMH, KEGG or MetaCyc, so a group may be only a fragment of its pathway.

reaction | equation | compartment | EC | gene rule | PMID
AHCi: Adenosylhomocysteinase | S-Adenosyl-L-homocysteine + H2O ⇌ Adenosine + L-Homocysteine | cytosol | 3.3.1.1 | WP_017316809.1 | -
HCYSMT: Homocysteine S-methyltransferase | S-Adenosyl-L-methionine + L-Homocysteine → S-Adenosyl-L-homocysteine + H+ + L-Methionine | cytosol | 2.1.1.10 | WP_017314727.1 | -
CYTOM: Cytosine 5 methyltransferase | S-Adenosyl-L-methionine + Cytosine ⇌ S-Adenosyl-L-homocysteine + H+ + 5-Methylcytosine | cytosol | 2.1.1.37 | WP_017319439.1 | -
METAT: Methionine adenosyltransferase | ATP + H2O + L-Methionine → S-Adenosyl-L-methionine + Phosphate + Diphosphate | cytosol | 2.5.1.6 | WP_026082560.1 | -
METGL: Methionine g lyase | H2O + L-Methionine → 2-Oxobutanoate + Ammonium + Methanethiol | cytosol | 4.4.1.11 | WP_017317394.1 | -
METOX1s: Methionine oxidation (spontaneous) | Hydrogen peroxide + L-Methionine → H2O + L-Methionine Sulfoxide | cytosol | - | none (spontaneous) | -
METSOXR1: L-methionine-S-oxide reductase | L-Methionine Sulfoxide + Reduced thioredoxin → H2O + L-Methionine + Oxidized thioredoxin | cytosol | 1.8.4.14 | WP_017317399.1 and WP_026082356.1 | -
METOX2s: Methionine oxidation 2 (spontaneous) | Hydrogen peroxide + L-Methionine → H2O + L-methionine-R-sulfoxide | cytosol | - | none (spontaneous) | -
METSOXR2: L-methionine-R-sulfoxide reductase | L-methionine-R-sulfoxide + Reduced thioredoxin → H2O + L-Methionine + Oxidized thioredoxin | cytosol | 1.8.4.14 | WP_017317027.1 or (WP_017317027.1 and WP_026082356.1) | -
METS: Methionine synthase | 5-Methyltetrahydrofolate + L-Homocysteine → H+ + L-Methionine + 5,6,7,8-Tetrahydrofolate | cytosol | 2.1.1.13 | WP_017319154.1 | -